Citric Acid Cycle in Alysiella crassa DSM 2578
Subsystem of EMBL GEMs Alysiella crassa DSM 2578, a genome-scale metabolic model of Alysiella crassa DSM 2578. It holds 10 reactions and 9 genes.
The model file names no subsystems; reactions are grouped by the subsystem or pathway that their identifiers have in BiGG, VMH, KEGG or MetaCyc, so a group may be only a fragment of its pathway.

1. Oxoglutarate dehydrogenase (dihydrolipoamide S-succinyltransferase), EC 2.3.1.61
   CoA + S Succinyldihydrolipoamide → Succinyl-CoA + Dihydrolipoamide  (cytosol)
   Genes: WP_034296223.1

2. Fumarase, EC 4.2.1.2
   Fumarate + H2O ⇌ L-Malate  (cytosol)
   Genes: WP_034294146.1

3. Malate dehydrogenase (ubiquinone 8 as acceptor)
   L-Malate + Ubiquinone-8 → Oxaloacetate + Ubiquinol-8  (cytosol)
   Genes: WP_034292456.1

4. Citrate synthase, EC 2.3.3.3
   Acetyl-CoA + H2O + Oxaloacetate → Citrate + CoA + H+  (cytosol)
   Genes: WP_034296229.1

5. Aconitase, EC 4.2.1.3
   Citrate ⇌ Isocitrate  (cytosol)
   Genes: WP_034295241.1

6. Aconitase (half-reaction B, Isocitrate hydro-lyase), EC 4.2.1.3
   Cis-Aconitate + H2O ⇌ Isocitrate  (cytosol)
   Genes: WP_034295241.1

7. Isocitrate dehydrogenase (NADP), EC 1.1.1.42
   Isocitrate + NADP+ ⇌ 2-Oxoglutarate + CO2 + NADPH  (cytosol)
   Genes: WP_034291568.1

8. 2-Oxogluterate dehydrogenase, EC 2.3.1.61
   2-Oxoglutarate + CoA + NAD+ → CO2 + NADH + Succinyl-CoA  (cytosol)
   Genes: (WP_034294175.1 and WP_034296223.1 and WP_034296226.1) or (WP_034296223.1 and WP_034296226.1 and WP_034296487.1)

9. Aconitase (half-reaction A, Citrate hydro-lyase), EC 4.2.1.3
   Citrate ⇌ Cis-Aconitate + H2O  (cytosol)
   Genes: WP_034295241.1

10. Malate dehydrogenase (menaquinone 8 as acceptor)
   L-Malate + Menaquinone 8 → Menaquinol 8 + Oxaloacetate  (cytosol)
   Genes: WP_034292456.1

Genes: WP_034295241.1, WP_034296223.1, WP_034294175.1, WP_034296226.1, WP_034296487.1, WP_034296229.1, WP_034294146.1, WP_034291568.1, WP_034292456.1